# D-Amino acid metabolism - Candidatus Nitricoxidivorans perseverans
KEGG pathway npv00470
Organism: Candidatus Nitricoxidivorans perseverans (Prokaryotes > Bacteria > Betaproteobacteria > Nitricoxidivorans)
The steps and any description are KEGG's general ones. This genome's genes are matched to them by orthology.
Class: Metabolism > Metabolism of other amino acids

Reactions:
  D-Ornithine <=> 5-Amino-2-oxopentanoic acid. D-Ornithine + 2-Oxo acid <=> 5-Amino-2-oxopentanoic acid + D-Amino acid (R02459, EC 2.6.1.21). Catalysed by D-alanine transaminase: OHM77_09550.
  D-Arginine <=> 5-Guanidino-2-oxopentanoate. D-Arginine + 2-Oxo acid <=> 5-Guanidino-2-oxopentanoate + D-Amino acid (R02924, EC 2.6.1.21). Catalysed by D-alanine transaminase: OHM77_09550.
  L-Alanine <=> D-Alanine (R00401, EC 5.1.1.1). Catalysed by alanine racemase: alr (OHM77_01800).
  D-Alanine <=> Pyruvate. D-Alanine + 2-Oxoglutarate <=> Pyruvate + D-Glutamate (R01148, EC 2.6.1.21). Catalysed by D-alanine transaminase: OHM77_09550.
  D-Alanine => D-Alanyl-D-alanine. ATP + 2 D-Alanine <=> ADP + Orthophosphate + D-Alanyl-D-alanine (R01150, EC 6.3.2.4). Catalysed by D-alanine-D-alanine ligase: OHM77_12025.
  D-Alanine <=> Pyruvate. D-Amino acid + Pyruvate <=> 2-Oxo acid + D-Alanine (R01344, EC 2.6.1.21). Catalysed by D-alanine transaminase: OHM77_09550.
  D-Glutamate => UDP-N-acetylmuramoyl-L-alanyl-D-glutamate. ATP + UDP-N-acetylmuramoyl-L-alanine + D-Glutamate <=> ADP + Orthophosphate + UDP-N-acetylmuramoyl-L-alanyl-D-glutamate (R02783, EC 6.3.2.9). Catalysed by UDP-N-acetylmuramoylalanine--D-glutamate ligase: murD (OHM77_12000).
  L-Glutamate <=> D-Glutamate (R00260, EC 5.1.1.3). Catalysed by glutamate racemase: murI (OHM77_06650).
  D-Phenylalanine => Phenylpyruvate. D-Phenylalanine + H2O + Quinone <=> Phenylpyruvate + Ammonia + Hydroquinone (R01374, EC 1.4.5.1). Catalysed by D-amino-acid dehydrogenase: OHM77_02400.
  D-Phenylalanine <=> Phenylpyruvate. D-Phenylalanine + 2-Oxoglutarate <=> Phenylpyruvate + D-Glutamate (R01582, EC 2.6.1.21). Catalysed by D-alanine transaminase: OHM77_09550.
  LL-2,6-Diaminoheptanedioate <=> meso-2,6-Diaminoheptanedioate (R02735, EC 5.1.1.7). Catalysed by diaminopimelate epimerase: dapF (OHM77_11375).
  meso-2,6-Diaminoheptanedioate => L-Lysine. meso-2,6-Diaminoheptanedioate <=> L-Lysine + CO2 (R00451, EC 4.1.1.20). Catalysed by diaminopimelate decarboxylase: lysA (OHM77_11425).
  D-Lysine => 6-Amino-2-oxohexanoate. D-Lysine + 2-Oxo acid <=> 6-Amino-2-oxohexanoate + D-Amino acid (R02851, EC 2.6.1.21). Catalysed by D-alanine transaminase: OHM77_09550.
